GDP-alpha-D-mannose biosynthesis in Eubosmina coregoni

Class: Nucleotide-sugar biosynthesis. Proteins placed by automatic annotation (unreviewed entries).

Sub-pathway: alpha-D-mannose 1-phosphate from D-fructose 6-phosphate
Step 1 of 2: mannose-6-phosphate isomerase (EC 5.3.1.8). Genes: EOG090X07LH (A0A4Y7LL65)
  D-mannose 6-phosphate = D-fructose 6-phosphate [RHEA:12356]
Step 2 of 2: phosphomannomutase (EC 5.4.2.8). Genes: EOG090X0BFR (A0A4Y7LRM4)
  alpha-D-mannose 1-phosphate = D-mannose 6-phosphate [RHEA:11140]
